Organism: Deinococcus cellulosilyticus NBRC 106333 = KACC 11606. Proteins placed by automatic annotation (unreviewed entries).

Member: UDP-glucose--hexose-1-phosphate uridylyltransferase (EC 2.7.7.12). Genes: DC3_23620 (A0A511N2I8)
  alpha-D-galactose 1-phosphate + UDP-alpha-D-glucose = alpha-D-glucose 1-phosphate + UDP-alpha-D-galactose [RHEA:13989]
Member: UDP-glucose 4-epimerase (EC 5.1.3.2). Genes: galE (DC3_32220, A0A511N538), galE (DC3_35560, A0A511N695)
  UDP-alpha-D-glucose = UDP-alpha-D-galactose [RHEA:22168]

Pathway: galactose metabolism (carbohydrate metabolism) in Deinococcus cellulosilyticus NBRC 106333 = KACC 11606.
